Organism: Eragrostis curvula
Source: MapMan bin assignment (PLAZA 5.0)

Genes assigned to this bin (3):
- EJB05_37754
- EJB05_37755
- EJB05_45833

MapMan bin: Lipid metabolism > fatty acid biosynthesis > plastidial fatty acid synthase (ptFAS) system > ketoacyl-ACP synthase (ptKAS) activities > ketoacyl-ACP synthase I
Identifier: 5.1.4.2.1
Parent bin: Lipid metabolism > fatty acid biosynthesis > plastidial fatty acid synthase (ptFAS) system > ketoacyl-ACP synthase (ptKAS) activities
